Pyridoxal 5'-phosphate salvage in Ramlibacter tataouinensis

Class: Cofactor metabolism. Proteins placed by automatic annotation (unreviewed entries).

Sub-pathway: pyridoxal 5'-phosphate from pyridoxine 5'-phosphate
Step 1 of 1: pyridoxal 5'-phosphate synthase (EC 1.4.3.5). Genes: pdxH (UC35_17300, A0A127JW91)
  pyridoxine 5'-phosphate + O2 = pyridoxal 5'-phosphate + H2O2 [RHEA:15149]
  pyridoxamine 5'-phosphate + O2 + H2O = pyridoxal 5'-phosphate + H2O2 + NH4(+) [RHEA:15817]
